Purine metabolism - Neisseria meningitidis M01-240355 (serogroup B)
KEGG pathway nms00230
Organism: Neisseria meningitidis M01-240355 (serogroup B) (Prokaryotes > Bacteria > Betaproteobacteria > Neisseria)
Projected from a reference pathway through KEGG orthologs, so not all of it need apply to this organism.
Class: Metabolism > Nucleotide metabolism

[De novo purine biosynthesis, PRPP + glutamine => IMP (module M00048, complete in this genome)]
1. 5-Phospho-alpha-D-ribose 1-diphosphate + L-Glutamine => 5-Phosphoribosylamine. 5-Phosphoribosylamine + Diphosphate + L-Glutamate <=> L-Glutamine + 5-Phospho-alpha-D-ribose 1-diphosphate + H2O (R01072, EC 2.4.2.14). Catalysed by amidophosphoribosyltransferase: purF (NMBM01240355_0689).
2. 5-Phosphoribosylamine => 5'-Phosphoribosylglycinamide. ATP + 5-Phosphoribosylamine + Glycine <=> ADP + Orthophosphate + 5'-Phosphoribosylglycinamide (R04144, EC 6.3.4.13). Catalysed by phosphoribosylamine---glycine ligase: NMBM01240355_2085.
3. 5'-Phosphoribosylglycinamide => 5'-Phosphoribosyl-N-formylglycinamide. 10-Formyltetrahydrofolate + 5'-Phosphoribosylglycinamide <=> Tetrahydrofolate + 5'-Phosphoribosyl-N-formylglycinamide (R04325, EC 2.1.2.2). Catalysed by phosphoribosylglycinamide formyltransferase 1: purN (NMBM01240355_1478).
4. 5'-Phosphoribosyl-N-formylglycinamide => 2-(Formamido)-N1-(5'-phosphoribosyl)acetamidine. ATP + 5'-Phosphoribosyl-N-formylglycinamide + L-Glutamine + H2O <=> ADP + Orthophosphate + 2-(Formamido)-N1-(5'-phosphoribosyl)acetamidine + L-Glutamate (R04463, EC 6.3.5.3). Catalysed by phosphoribosylformylglycinamidine synthase: purL (NMBM01240355_1925).
5. 2-(Formamido)-N1-(5'-phosphoribosyl)acetamidine => Aminoimidazole ribotide. ATP + 2-(Formamido)-N1-(5'-phosphoribosyl)acetamidine <=> ADP + Orthophosphate + Aminoimidazole ribotide (R04208, EC 6.3.3.1). Catalysed by phosphoribosylformylglycinamidine cyclo-ligase: NMBM01240355_1170.
6. Aminoimidazole ribotide => 5-Carboxyamino-1-(5-phospho-D-ribosyl)imidazole. ATP + Aminoimidazole ribotide + HCO3- <=> ADP + Orthophosphate + 5-Carboxyamino-1-(5-phospho-D-ribosyl)imidazole (R07404, EC 6.3.4.18). Catalysed by 5-(carboxyamino)imidazole ribonucleotide synthase: NMBM01240355_1021.
7. 5-Carboxyamino-1-(5-phospho-D-ribosyl)imidazole <=> 1-(5-Phospho-D-ribosyl)-5-amino-4-imidazolecarboxylate (R07405, EC 5.4.99.18). Catalysed by 5-(carboxyamino)imidazole ribonucleotide mutase: NMBM01240355_1368.
8. 1-(5-Phospho-D-ribosyl)-5-amino-4-imidazolecarboxylate <=> 1-(5'-Phosphoribosyl)-5-amino-4-(N-succinocarboxamide)-imidazole. ATP + 1-(5-Phospho-D-ribosyl)-5-amino-4-imidazolecarboxylate + L-Aspartate <=> ADP + Orthophosphate + 1-(5'-Phosphoribosyl)-5-amino-4-(N-succinocarboxamide)-imidazole (R04591, EC 6.3.2.6). Catalysed by phosphoribosylaminoimidazole-succinocarboxamide synthase: purC (NMBM01240355_0759).
9. 1-(5'-Phosphoribosyl)-5-amino-4-(N-succinocarboxamide)-imidazole <=> 1-(5'-Phosphoribosyl)-5-amino-4-imidazolecarboxamide. 1-(5'-Phosphoribosyl)-5-amino-4-(N-succinocarboxamide)-imidazole <=> Fumarate + 1-(5'-Phosphoribosyl)-5-amino-4-imidazolecarboxamide (R04559, EC 4.3.2.2). Catalysed by adenylosuccinate lyase: purB (NMBM01240355_0289).
10. 1-(5'-Phosphoribosyl)-5-amino-4-imidazolecarboxamide => 1-(5'-Phosphoribosyl)-5-formamido-4-imidazolecarboxamide. 10-Formyltetrahydrofolate + 1-(5'-Phosphoribosyl)-5-amino-4-imidazolecarboxamide <=> Tetrahydrofolate + 1-(5'-Phosphoribosyl)-5-formamido-4-imidazolecarboxamide (R04560, EC 2.1.2.3). Catalysed by phosphoribosylaminoimidazolecarboxamide formyltransferase / IMP cyclohydrolase: purH (NMBM01240355_0978).
11. 1-(5'-Phosphoribosyl)-5-formamido-4-imidazolecarboxamide <=> IMP. IMP + H2O <=> 1-(5'-Phosphoribosyl)-5-formamido-4-imidazolecarboxamide (R01127, EC 3.5.4.10). Catalysed by phosphoribosylaminoimidazolecarboxamide formyltransferase / IMP cyclohydrolase: purH.

[Guanine ribonucleotide biosynthesis, IMP => GDP,GTP (module M00050, complete in this genome)]
1. IMP => Xanthosine 5'-phosphate. IMP + NAD+ + H2O <=> Xanthosine 5'-phosphate + NADH + H+ (R01130, EC 1.1.1.205). Catalysed by IMP dehydrogenase: guaB (NMBM01240355_1128).
2. Xanthosine 5'-phosphate => GMP. ATP + Xanthosine 5'-phosphate + Ammonia <=> AMP + Diphosphate + GMP (R01230, EC 6.3.5.2). Catalysed by GMP synthase (glutamine-hydrolysing): NMBM01240355_1848. Alternatively: ATP + Xanthosine 5'-phosphate + L-Glutamine + H2O <=> AMP + Diphosphate + GMP + L-Glutamate (R01231, EC 6.3.5.2). Catalysed by GMP synthase (glutamine-hydrolysing): NMBM01240355_1848.
3. GMP <=> GDP. ATP + GMP <=> ADP + GDP (R00332, EC 2.7.4.8). Catalysed by guanylate kinase: gmk (NMBM01240355_1587).
4. GDP <=> GTP. ATP + GDP <=> ADP + GTP (R00330, EC 2.7.4.6). Catalysed by nucleoside-diphosphate kinase: NMBM01240355_1247.

[Adenine ribonucleotide biosynthesis, IMP => ADP,ATP (module M00049, complete in this genome)]
1. IMP => N6-(1,2-Dicarboxyethyl)-AMP. GTP + IMP + L-Aspartate <=> GDP + Orthophosphate + N6-(1,2-Dicarboxyethyl)-AMP (R01135, EC 6.3.4.4). Catalysed by adenylosuccinate synthase: purA (NMBM01240355_0813).
2. N6-(1,2-Dicarboxyethyl)-AMP => AMP. N6-(1,2-Dicarboxyethyl)-AMP <=> Fumarate + AMP (R01083, EC 4.3.2.2). Catalysed by adenylosuccinate lyase: purB.
3. AMP <=> ADP. ATP + AMP <=> 2 ADP (R00127, EC 2.7.4.3). Catalysed by adenylate kinase: NMBM01240355_0815.
4. ADP <=> ATP. ATP + NDP <=> ADP + Nucleoside triphosphate (R00331, EC 2.7.4.6). Catalysed by nucleoside-diphosphate kinase: NMBM01240355_1247.

[Deoxyribonucleotide biosynthesis, ADP/GDP/CDP/UDP => dATP/dGTP/dCTP/dUTP (module M00053, complete in this genome)]
1. ADP => dADP. dADP + Thioredoxin disulfide + H2O <=> Thioredoxin + ADP (R02017, EC 1.17.4.1). Catalysed by ribonucleoside-diphosphate reductase alpha chain: NMBM01240355_1232; ribonucleoside-diphosphate reductase beta chain: NMBM01240355_1230.
2. dADP <=> dATP. ATP + dADP <=> ADP + dATP (R01137, EC 2.7.4.6). Catalysed by nucleoside-diphosphate kinase: NMBM01240355_1247.
3. New starting compound: GDP => dGDP. dGDP + Thioredoxin disulfide + H2O <=> GDP + Thioredoxin (R02019, EC 1.17.4.1). Catalysed by ribonucleoside-diphosphate reductase alpha chain: NMBM01240355_1232; ribonucleoside-diphosphate reductase beta chain: NMBM01240355_1230.
4. dGDP <=> dGTP. ATP + dGDP <=> ADP + dGTP (R01857, EC 2.7.4.6). Catalysed by nucleoside-diphosphate kinase: NMBM01240355_1247.
5. New starting compound: CDP => dCDP. dCDP + Thioredoxin disulfide + H2O <=> Thioredoxin + CDP (R02024, EC 1.17.4.1). Catalysed by ribonucleoside-diphosphate reductase alpha chain: NMBM01240355_1232; ribonucleoside-diphosphate reductase beta chain: NMBM01240355_1230.
6. dCDP => dCTP. ATP + dCDP <=> ADP + dCTP (R02326, EC 2.7.4.6). Catalysed by nucleoside-diphosphate kinase: NMBM01240355_1247.
7. New starting compound: UDP => dUDP. dUDP + Thioredoxin disulfide + H2O <=> Thioredoxin + UDP (R02018, EC 1.17.4.1). Catalysed by ribonucleoside-diphosphate reductase alpha chain: NMBM01240355_1232; ribonucleoside-diphosphate reductase beta chain: NMBM01240355_1230.
8. dUDP => dUTP. ATP + dUDP <=> ADP + dUTP (R02331, EC 2.7.4.6). Catalysed by nucleoside-diphosphate kinase: NMBM01240355_1247.

[Adenine ribonucleotide degradation, AMP => Urate (module M00958, partly present)]
1. AMP => IMP. Reaction R00181. No gene is listed for this step.
2. IMP => Inosine. IMP + H2O <=> Inosine + Orthophosphate (R01126, EC 3.1.3.5). Catalysed by 5'/3'-nucleotidase: surE (NMBM01240355_1412).
3. From the substrate of step 1: AMP => Adenosine. AMP + H2O <=> Adenosine + Orthophosphate (R00183, EC 3.1.3.5). Catalysed by 5'/3'-nucleotidase: surE.
4. Adenosine => Inosine. Adenosine + H2O <=> Inosine + Ammonia (R01560, EC 3.5.4.4). Catalysed by purine-nucleoside/S-methyl-5'-thioadenosine phosphorylase / adenosine deaminase: NMBM01240355_0705.
5. Inosine <=> Hypoxanthine. Inosine + Orthophosphate <=> Hypoxanthine + alpha-D-Ribose 1-phosphate (R01863, EC 2.4.2.1). Catalysed by purine-nucleoside/S-methyl-5'-thioadenosine phosphorylase / adenosine deaminase: NMBM01240355_0705.
6. Hypoxanthine => Xanthine. Reaction R01768 or R01769. No gene is listed for this step.
7. Xanthine => Urate. Reaction R02103 or R02107. No gene is listed for this step.

[Guanine ribonucleotide degradation, GMP => Urate (module M00959, partly present)]
1. GMP => Guanosine. GMP + H2O <=> Guanosine + Orthophosphate (R01227, EC 3.1.3.5). Catalysed by 5'/3'-nucleotidase: surE.
2. Guanosine <=> Guanine. Guanosine + Orthophosphate <=> Guanine + alpha-D-Ribose 1-phosphate (R02147, EC 2.4.2.1). Catalysed by purine-nucleoside/S-methyl-5'-thioadenosine phosphorylase / adenosine deaminase: NMBM01240355_0705.
3. Guanine => Xanthine. Reaction R01676. No gene is listed for this step.
4. Xanthine => Urate. Reaction R02103 or R02107. No gene is listed for this step.

[Further reactions]
D-Ribose 5-phosphate => 5-Phospho-alpha-D-ribose 1-diphosphate. ATP + D-Ribose 5-phosphate <=> AMP + 5-Phospho-alpha-D-ribose 1-diphosphate (R01049, EC 2.7.6.1). Catalysed by ribose-phosphate pyrophosphokinase: NMBM01240355_0872.
1-(5'-Phosphoribosyl)-5-amino-4-imidazolecarboxamide <=> 5-Amino-4-imidazolecarboxyamide. 1-(5'-Phosphoribosyl)-5-amino-4-imidazolecarboxamide + Diphosphate <=> 5-Amino-4-imidazolecarboxyamide + 5-Phospho-alpha-D-ribose 1-diphosphate (R04378, EC 2.4.2.7). Catalysed by adenine phosphoribosyltransferase: apt (NMBM01240355_1588).
Hypoxanthine => IMP. IMP + Diphosphate <=> Hypoxanthine + 5-Phospho-alpha-D-ribose 1-diphosphate (R01132, EC 2.4.2.8). Catalysed by hypoxanthine phosphoribosyltransferase: NMBM01240355_1982.
dAMP <=> dADP. ATP + dAMP <=> ADP + dADP (R01547, EC 2.7.4.3). Catalysed by adenylate kinase: NMBM01240355_0815.
dAMP <=> Deoxyadenosine. dAMP + H2O <=> Deoxyadenosine + Orthophosphate (R02088, EC 3.1.3.5). Catalysed by 5'/3'-nucleotidase: surE.
AMP <=> Adenine. AMP + Diphosphate <=> Adenine + 5-Phospho-alpha-D-ribose 1-diphosphate (R00190, EC 2.4.2.7). Catalysed by adenine phosphoribosyltransferase: apt.
Adenosine <=> Adenine. Adenosine + Orthophosphate <=> Adenine + alpha-D-Ribose 1-phosphate (R01561, EC 2.4.2.1). Catalysed by purine-nucleoside/S-methyl-5'-thioadenosine phosphorylase / adenosine deaminase: NMBM01240355_0705.
Xanthine => Xanthosine 5'-phosphate. Xanthosine 5'-phosphate + Diphosphate <=> Xanthine + 5-Phospho-alpha-D-ribose 1-diphosphate (R02142, EC 2.4.2.8). Catalysed by hypoxanthine phosphoribosyltransferase: NMBM01240355_1982.
Xanthosine 5'-phosphate => Xanthosine. Xanthosine 5'-phosphate + H2O <=> Xanthosine + Orthophosphate (R02719, EC 3.1.3.5). Catalysed by 5'/3'-nucleotidase: surE.
P1,P4-Bis(5'-adenosyl)tetraphosphate => ADP. P1,P4-Bis(5'-adenosyl)tetraphosphate + H2O <=> 2 ADP (R00125, EC 3.6.1.41). Catalysed by bis(5'-nucleosyl)-tetraphosphatase (symmetrical): NMBM01240355_0659.
Guanine => GMP. GMP + Diphosphate <=> Guanine + 5-Phospho-alpha-D-ribose 1-diphosphate (R01229, EC 2.4.2.8). Catalysed by hypoxanthine phosphoribosyltransferase: NMBM01240355_1982.
dGTP => dGMP. dGTP + H2O <=> dGMP + Diphosphate (R01855, EC 3.6.1.-). Catalysed by XTP/dITP diphosphohydrolase: rdgB (NMBM01240355_0640).
dGMP <=> Deoxyguanosine. dGMP + H2O <=> Deoxyguanosine + Orthophosphate (R01968, EC 3.1.3.5). Catalysed by 5'/3'-nucleotidase: surE.
dGMP <=> dGDP. ATP + dGMP <=> ADP + dGDP (R02090, EC 2.7.4.8). Catalysed by guanylate kinase: gmk.
N6-Succino-2-amino-2'-deoxyadenylate => dZMP. N6-Succino-2-amino-2'-deoxyadenylate <=> dZMP + Fumarate (R12851, EC 4.3.2.2). Catalysed by adenylosuccinate lyase: purB.
dZMP => dZDP. dZMP + ATP <=> dZDP + ADP (R12852, EC 2.7.4.8). Catalysed by guanylate kinase: gmk.
dZDP => dZTP. dZDP + ATP <=> dZTP + ADP (R12853, EC 2.7.4.6). Catalysed by nucleoside-diphosphate kinase: NMBM01240355_1247.
GTP => Guanosine 3'-diphosphate 5'-triphosphate. ATP + GTP <=> AMP + Guanosine 3'-diphosphate 5'-triphosphate (R00429, EC 2.7.6.5). Catalysed by GTP pyrophosphokinase: NMBM01240355_1657; GTP diphosphokinase / guanosine-3',5'-bis(diphosphate) 3'-diphosphatase: NMBM01240355_1585.
Guanosine 3'-diphosphate 5'-triphosphate <=> Guanosine 3',5'-bis(diphosphate). Guanosine 3'-diphosphate 5'-triphosphate + H2O <=> Guanosine 3',5'-bis(diphosphate) + Orthophosphate (R03409, EC 3.6.1.11, 3.6.1.40). Catalysed by exopolyphosphatase / guanosine-5'-triphosphate,3'-diphosphate pyrophosphatase: NMBM01240355_1399.
Guanosine 3',5'-bis(diphosphate) <=> GDP. Guanosine 3',5'-bis(diphosphate) + H2O <=> GDP + Diphosphate (R00336, EC 3.1.7.2). Catalysed by GTP diphosphokinase / guanosine-3',5'-bis(diphosphate) 3'-diphosphatase: NMBM01240355_1585.
IDP <=> ITP. ATP + IDP <=> ADP + ITP (R00722, EC 2.7.4.6). Catalysed by nucleoside-diphosphate kinase: NMBM01240355_1247.
ITP => IMP. ITP + H2O <=> IMP + Diphosphate (R00720, EC 3.6.1.66). Catalysed by XTP/dITP diphosphohydrolase: rdgB.
ADP-ribose => D-Ribose 5-phosphate. ADP-ribose + H2O <=> AMP + D-Ribose 5-phosphate (R01054, EC 3.6.1.13, 3.6.1.-). Catalysed by ADP-ribose diphosphatase: NMBM01240355_1034.
alpha-D-Ribose 1-phosphate <=> D-Ribose 5-phosphate (R01057, EC 5.4.2.2). Catalysed by phosphomannomutase / phosphoglucomutase: NMBM01240355_0791.
XTP => Xanthosine 5'-phosphate. XTP + H2O <=> Xanthosine 5'-phosphate + Diphosphate (R02720, EC 3.6.1.66). Catalysed by XTP/dITP diphosphohydrolase: rdgB.
dIDP <=> dITP. ATP + dIDP <=> ADP + dITP (R03530, EC 2.7.4.6). Catalysed by nucleoside-diphosphate kinase: NMBM01240355_1247.
dITP => 2'-Deoxyinosine 5'-phosphate. dITP + H2O <=> 2'-Deoxyinosine 5'-phosphate + Diphosphate (R03531, EC 3.6.1.66). Catalysed by XTP/dITP diphosphohydrolase: rdgB.
3'-AMP => Adenosine. 3'-AMP + H2O <=> Adenosine + Orthophosphate (R01562, EC 3.1.3.6). Catalysed by 5'/3'-nucleotidase: surE.
Guanosine 3'-phosphate => Guanosine. Guanosine 3'-phosphate + H2O <=> Guanosine + Orthophosphate (R02148, EC 3.1.3.6). Catalysed by 5'/3'-nucleotidase: surE.
Sulfate => Adenylyl sulfate. ATP + Sulfate <=> Diphosphate + Adenylyl sulfate (R00529, EC 2.7.7.4). Catalysed by sulfate adenylyltransferase subunit 1: NMBM01240355_1117; sulfate adenylyltransferase subunit 2: NMBM01240355_1118.

[Compounds on the reference map, across all species]
ATP; ADP; CO2; Ammonia; AMP; GDP; Glycine; DNA; GTP; RNA; Glyoxylate; 3'-Phosphoadenylyl sulfate; Adenosine 3',5'-bisphosphate; Sulfate; L-Glutamine; ITP; Urea; IDP; D-Ribose 5-phosphate; 5-Phospho-alpha-D-ribose 1-diphosphate; IMP; dATP; GMP; Adenine; Carbamoyl phosphate; dADP; Oxalate; Adenosine; Adenylyl sulfate; Guanine; Hypoxanthine; dGTP; HCO3-; Inosine; ADP-ribose; Deoxyguanosine; dAMP; dGDP; dGMP; Urate; Xanthine; Guanosine; Allantoate; Deoxyadenosine; 3',5'-Cyclic AMP; (S)-Ureidoglycolate; alpha-D-Ribose 1-phosphate; Xanthosine 5'-phosphate; XTP; Oxalureate; 3',5'-Cyclic GMP; Guanosine 3',5'-bis(diphosphate); P1,P4-Bis(5'-adenosyl)tetraphosphate; P1,P4-Bis(5'-guanosyl) tetraphosphate; dIDP; dITP; 3'-AMP; Oxamate; Xanthosine; (S)-Ureidoglycine; (R)(-)-Allantoin; (S)-Allantoin; 2',3'-Cyclic AMP; N-Formiminoglycine; 5-Phosphoribosylamine; Aminoimidazole ribotide; Adenosine tetraphosphate; Inosine 5'-tetraphosphate; N6-(1,2-Dicarboxyethyl)-AMP; 5'-Phosphoribosylglycinamide; 5-Amino-4-imidazolecarboxyamide; 5'-Phosphoribosyl-N-formylglycinamide; P1,P4-Bis(5'-xanthosyl) tetraphosphate; Guanosine 3'-diphosphate 5'-triphosphate; 2-(Formamido)-N1-(5'-phosphoribosyl)acetamidine; 1-(5'-Phosphoribosyl)-5-amino-4-imidazolecarboxamide; 1-(5'-Phosphoribosyl)-5-formamido-4-imidazolecarboxamide; 1-(5-Phospho-D-ribosyl)-5-amino-4-imidazolecarboxylate; 1-(5'-Phosphoribosyl)-5-amino-4-(N-succinocarboxamide)-imidazole; 5-Aminoimidazole; Deoxyinosine; Urate-3-ribonucleoside; 5-Ureido-4-imidazole carboxylate; 5-Amino-4-imidazole carboxylate; Acetyl adenylate; Guanosine 3'-phosphate; 2',3'-Cyclic GMP; Imidazolone; 2'-Deoxyinosine 5'-phosphate; P1,P3-Bis(5'-adenosyl) triphosphate; 5'-Benzoylphosphoadenosine; 5'-Butyrylphosphoinosine; 5-Hydroxyisourate; 5-Hydroxy-2-oxo-4-ureido-2,5-dihydro-1H-imidazole-5-carboxylate; 5-Carboxyamino-1-(5-phospho-D-ribosyl)imidazole; N6-Succino-2-amino-2'-deoxyadenylate; dZMP; dZDP; dZTP; 8-Hydroxyadenine; 2,8-Dihydroxyadenine

[Modules complete in this genome]
De novo purine biosynthesis, PRPP + glutamine => IMP (M00048)
Adenine ribonucleotide biosynthesis, IMP => ADP,ATP (M00049)
Guanine ribonucleotide biosynthesis, IMP => GDP,GTP (M00050)
Deoxyribonucleotide biosynthesis, ADP/GDP/CDP/UDP => dATP/dGTP/dCTP/dUTP (M00053)
PRPP biosynthesis, ribose-5P => PRPP (M00005)

[Related pathways]
Pentose phosphate pathway; Arginine biosynthesis; Alanine, aspartate and glutamate metabolism; Glycine, serine and threonine metabolism; Histidine metabolism; Glyoxylate and dicarboxylate metabolism; Thiamine metabolism; Riboflavin metabolism; Folate biosynthesis
